Prephenate biosynthesis in Ostreibacterium oceani

Class: Metabolic intermediate biosynthesis. Proteins placed by automatic annotation (unreviewed entries).

Sub-pathway: prephenate from chorismate
Step 1 of 1: chorismate mutase (EC 5.4.99.5); prephenate dehydratase (EC 4.2.1.51). Genes: pheA (GCU85_04965, A0A6N7EW12)
  chorismate = prephenate [RHEA:13897]
  prephenate + H(+) = 3-phenylpyruvate + CO2 + H2O [RHEA:21648]
